Organism: Stecheria intestinalis. Proteins placed by automatic annotation (unreviewed entries).

Sub-pathway: UMP from uridine
Step 1 of 1: uridine/cytidine kinase (EC 2.7.1.48). Genes: udk (FYJ51_01060, A0A7X2NQ68)
  cytidine + ATP = CMP + ADP + H(+) [RHEA:24674]
  uridine + ATP = UMP + ADP + H(+) [RHEA:16825]

Sub-pathway: uracil from uridine (phosphorylase route)
Step 1 of 1: uridine phosphorylase (EC 2.4.2.3); pyrimidine-nucleoside phosphorylase (EC 2.4.2.2). Genes: udp (FYJ51_07745, A0A7X2NSL9)
  uridine + phosphate = alpha-D-ribose 1-phosphate + uracil [RHEA:24388]

Sub-pathway: UMP from uracil
Step 1 of 1: uracil phosphoribosyltransferase (EC 2.4.2.9). Genes: upp (FYJ51_11740, A0A7X2NU23)
  UMP + diphosphate = 5-phospho-alpha-D-ribose 1-diphosphate + uracil [RHEA:13017]

Pathway: UMP biosynthesis via salvage pathway (pyrimidine metabolism) in Stecheria intestinalis.
